L-threonine biosynthesis in Paracoccus denitrificans PD1222

Class: Amino-acid biosynthesis. Proteins placed by automatic annotation (unreviewed entries).

Sub-pathway: L-threonine from L-aspartate
Step 1 of 5: aspartate kinase (EC 2.7.2.4). Genes: Pden_0862 (A1B0C9)
  L-aspartate + ATP = 4-phospho-L-aspartate + ADP [RHEA:23776]
Step 2 of 5: aspartate-semialdehyde dehydrogenase (EC 1.2.1.11). Genes: asd (Pden_2775, A1B5R5)
  L-aspartate 4-semialdehyde + phosphate + NADP(+) = 4-phospho-L-aspartate + NADPH + H(+) [RHEA:24284]

Not placed at a step:
Other members. Genes: Pden_3678 (A1B8A1)
